# Vesicle trafficking > post-Golgi trafficking > clathrin coated vesicle (CCV) machinery > AP-3 cargo adaptor complex > small subunit sigma (AP3S)

Organism: Carpinus fangiana
Source: MapMan bin assignment (PLAZA 5.0)

Genes assigned to this bin (1):
- Cfa004308

Identifier: 22.3.1.4.4
Parent bin: Vesicle trafficking > post-Golgi trafficking > clathrin coated vesicle (CCV) machinery > AP-3 cargo adaptor complex
